7-cyano-7-deazaguanine biosynthesis in Micromonospora zingiberis

Class: Purine metabolism. Proteins placed by automatic annotation (unreviewed entries).

Member: 6-carboxytetrahydropterin synthase (EC 4.1.2.50). Genes: E0H26_01240 (A0A4R0GWX5)
  7,8-dihydroneopterin 3'-triphosphate + H2O = 6-carboxy-5,6,7,8-tetrahydropterin + triphosphate + acetaldehyde + 2 H(+) [RHEA:27966]
